Valine, leucine, and isoleucine metabolism in Thauera chlorobenzoica 3CB1
Subsystem of EMBL GEMs Thauera chlorobenzoica 3CB1, a genome-scale metabolic model of Thauera chlorobenzoica 3CB1. It holds 15 reactions and 13 genes.
The model file names no subsystems; reactions are grouped by the subsystem or pathway that their identifiers have in BiGG, VMH, KEGG or MetaCyc, so a group may be only a fragment of its pathway.

reaction | equation | compartment | EC | gene rule | PMID
Acetolactate synthase | H+ + 2 Pyruvate -> (S)-2-Acetolactate + CO2 | cytosol | 2.2.1.6 | (WP_075148233.1 and WP_075148234.1) or (WP_075149416.1 and WP_075149417.1) | -
Ketol-acid reductoisomerase (2,3-dihydroxy-3-methylbutanoate) | (R)-2,3-Dihydroxy-3-methylbutanoate + NADP+ <-> (S)-2-Acetolactate + H+ + NADPH | cytosol | 1.1.1.86 | WP_075148232.1 | -
Dihydroxy-acid dehydratase (2,3-dihydroxy-3-methylbutanoate) | (R)-2,3-Dihydroxy-3-methylbutanoate -> 3-Methyl-2-oxobutanoate + H2O | cytosol | 4.2.1.9 | WP_075147993.1 | -
2-isopropylmalate synthase | 3-Methyl-2-oxobutanoate + Acetyl-CoA + H2O -> 3-Carboxy-3-hydroxy-4-methylpentanoate + CoA + H+ | cytosol | 2.3.3.13 | WP_075146670.1 or WP_075148231.1 | -
2-isopropylmalate hydratase | 2-Isopropylmaleate + H2O <-> 3-Carboxy-3-hydroxy-4-methylpentanoate | cytosol | 4.2.1.33 | WP_075149412.1 or (WP_075149410.1 and WP_075149412.1) | -
Valine transaminase | 2-Oxoglutarate + L-Valine <-> 3-Methyl-2-oxobutanoate + L-Glutamate | cytosol | 2.6.1.6 | WP_075149337.1 | -
Isoleucine transaminase | 2-Oxoglutarate + L-Isoleucine <-> (S)-3-Methyl-2-oxopentanoate + L-Glutamate | cytosol | 2.6.1.42 | WP_075149337.1 | -
Leucine transaminase (irreversible) | 4-Methyl-2-oxopentanoate + L-Glutamate -> 2-Oxoglutarate + L-Leucine | cytosol | 2.6.1.67 | WP_075149337.1 | -
3-isopropylmalate dehydrogenase | 3-Carboxy-2-hydroxy-4-methylpentanoate + NAD+ -> 3-Carboxy-4-methyl-2-oxopentanoate + H+ + NADH | cytosol | 1.1.1.85 | WP_075149409.1 | -
2-Oxo-4-methyl-3-carboxypentanoate decarboxylation | 3-Carboxy-4-methyl-2-oxopentanoate + H+ -> 4-Methyl-2-oxopentanoate + CO2 | cytosol | 1.1.1.85 | none (spontaneous) | -
3-isopropylmalate dehydratase | 3-Carboxy-2-hydroxy-4-methylpentanoate <-> 2-Isopropylmaleate + H2O | cytosol | 4.2.1.33 | WP_075149412.1 or (WP_075149410.1 and WP_075149412.1) | -
L-threonine deaminase | L-Threonine -> 2-Oxobutanoate + Ammonium | cytosol | 4.3.1.19 | WP_075147866.1 | -
2-aceto-2-hydroxybutanoate synthase | 2-Oxobutanoate + H+ + Pyruvate -> (S)-2-Aceto-2-hydroxybutanoate + CO2 | cytosol | 2.2.1.6 | (WP_075148233.1 and WP_075148234.1) or (WP_075149416.1 and WP_075149417.1) | -
Ketol-acid reductoisomerase (2-Acetolactate) | (S)-2-Aceto-2-hydroxybutanoate + H+ + NADPH <-> (R)-2,3-Dihydroxy-3-methylpentanoate + NADP+ | cytosol | 1.1.1.86 | WP_075148232.1 | -
Dihydroxy-acid dehydratase (2,3-dihydroxy-3-methylpentanoate) | (R)-2,3-Dihydroxy-3-methylpentanoate -> (S)-3-Methyl-2-oxopentanoate + H2O | cytosol | 4.2.1.9 | WP_075147993.1 | -

Genes: WP_075148233.1, WP_075148234.1, WP_075149416.1, WP_075149417.1, WP_075147993.1, WP_075149337.1, WP_075149409.1, WP_075149412.1, WP_075149410.1, WP_075146670.1, WP_075148231.1, WP_075148232.1, WP_075147866.1